A0A8I5ZVN3
Organism: Rattus norvegicus (translated from human by orthology)
Evidence: text mining, prediction, high-throughput screens or automatic expansion of pathway diagrams; not curated as such by hand
Identifier: A0A8I5ZVN3

Text-mined or predicted regulation:
Transcription factors without a cited paper, each regulates transcription of A0A8I5ZVN3: E2f4, Ets1, Hnf4a [PAZAR, DoRothEA confidence D]; Max [ENCODE-proximal]